Organism: Hartmannibacter diazotrophicus. Proteins placed by automatic annotation (unreviewed entries).

Sub-pathway: 7,8-diaminononanoate from 8-amino-7-oxononanoate (SAM route)
Step 1 of 1: adenosylmethionine--8-amino-7-oxononanoate transaminase (EC 2.6.1.62). Genes: bioA_1 (HDIA_0508, A0A2C9D1I8)
  (8S)-8-amino-7-oxononanoate + S-adenosyl-L-methionine = S-adenosyl-4-methylsulfanyl-2-oxobutanoate + (7R,8S)-7,8-diammoniononanoate [RHEA:16861]

Sub-pathway: biotin from 7,8-diaminononanoate
Step 1 of 2: dethiobiotin synthase (EC 6.3.3.3). Genes: bioD1 (HDIA_0507, A0A2C9D1L4)
  (7R,8S)-7,8-diammoniononanoate + CO2 + ATP = (4R,5S)-dethiobiotin + ADP + phosphate + 3 H(+) [RHEA:15805]
  (7R,8S)-8-amino-7-(carboxyamino)nonanoate + ATP = (4R,5S)-dethiobiotin + ADP + phosphate + H(+) [RHEA:63684]
Step 2 of 2: biotin synthase (EC 2.8.1.6). Genes: bioB (HDIA_0505, A0A2C9D1C1)
  (4R,5S)-dethiobiotin + (sulfur carrier)-SH + 2 reduced [2Fe-2S]-[ferredoxin] + 2 S-adenosyl-L-methionine = (sulfur carrier)-H + biotin + 2 5'-deoxyadenosine + 2 L-methionine + 2 oxidized [2Fe-2S]-[ferredoxin] [RHEA:22060]

Not placed at a step:
Member. Genes: nphT7 (HDIA_0509, A0A2C9D1C2)
  glutaryl-CoA + malonyl-[ACP] + H(+) = 3-oxo-6-carboxyhexanoyl-[ACP] + CO2 + CoA [RHEA:67904]
  malonyl-[ACP] + an acyl-CoA + H(+) = a 3-oxoacyl-[ACP] + CO2 + CoA [RHEA:44448]

Pathway: biotin biosynthesis (cofactor biosynthesis) in Hartmannibacter diazotrophicus.
